One subsystem of EMBL GEMs Brevibacterium yomogidense B Co 03 10, a genome-scale metabolic model of Brevibacterium yomogidense B Co 03 10: 102 reactions and 91 genes.
The model file names no subsystems; reactions are grouped by the subsystem or pathway that their identifiers have in BiGG, VMH, KEGG or MetaCyc, so a group may be only a fragment of its pathway.

reaction | equation | compartment | EC | gene rule | PMID
4-aminobenzoate synthase | 4-amino-4-deoxychorismate => 4-Aminobenzoate + H+ + Pyruvate | cytosol | 4.1.3.38 | WP_087006286.1 | -
1-deoxy-D-xylulose 5-phosphate synthase | Glyceraldehyde 3-phosphate + H+ + Pyruvate => CO2 + 1-deoxy-D-xylulose 5-phosphate | cytosol | 2.2.1.7 | WP_087006855.1 | -
1-deoxy-D-xylulose reductoisomerase | 1-deoxy-D-xylulose 5-phosphate + H+ + Nicotinamide adenine dinucleotide phosphate - reduced => 2-C-methyl-D-erythritol 4-phosphate + Nicotinamide adenine dinucleotide phosphate | cytosol | 1.1.1.267 | WP_087008204.1 | -
2-C-methyl-D-erythritol 4-phosphate cytidylyltransferase | 2-C-methyl-D-erythritol 4-phosphate + CTP + H+ => 4-(cytidine 5'-diphospho)-2-C-methyl-D-erythritol + Diphosphate | cytosol | 2.7.7.60 | WP_087008862.1 | -
4-(cytidine 5'-diphospho)-2-C-methyl-D-erythritol kinase | 4-(cytidine 5'-diphospho)-2-C-methyl-D-erythritol + ATP => 2-phospho-4-(cytidine 5'-diphospho)-2-C-methyl-D-erythritol + ADP + H+ | cytosol | 2.7.1.148 | WP_087005176.1 | -
2-C-methyl-D-erythritol 2,4-cyclodiphosphate synthase | 2-phospho-4-(cytidine 5'-diphospho)-2-C-methyl-D-erythritol => 2-C-methyl-D-erythritol 2,4-cyclodiphosphate + CMP | cytosol | 4.6.1.12 | WP_087008858.1 | -
2C-methyl-D-erythritol 2,4 cyclodiphosphate dehydratase | 2-C-methyl-D-erythritol 2,4-cyclodiphosphate + Nicotinamide adenine dinucleotide - reduced => 1-hydroxy-2-methyl-2-(E)-butenyl 4-diphosphate + H2O + Nicotinamide adenine dinucleotide | cytosol | - | WP_087008207.1 | -
1-hydroxy-2-methyl-2-(E)-butenyl 4-diphosphate reductase (dmpp) | H+ + 1-hydroxy-2-methyl-2-(E)-butenyl 4-diphosphate + Nicotinamide adenine dinucleotide - reduced => Dimethylallyl diphosphate + H2O + Nicotinamide adenine dinucleotide | cytosol | 1.17.1.2 | WP_087004798.1 or WP_087007323.1 | -
Dimethylallyltranstransferase | Dimethylallyl diphosphate + Isopentenyl diphosphate => Geranyl diphosphate + Diphosphate | cytosol | 2.5.1.1 | WP_087006946.1 or WP_087007559.1 | -
Geranyltranstransferase | Geranyl diphosphate + Isopentenyl diphosphate => Farnesyl diphosphate + Diphosphate | cytosol | 2.5.1.10 | WP_087004819.1 or WP_087007559.1 | -
Octaprenyl pyrophosphate synthase | Farnesyl diphosphate + 5 Isopentenyl diphosphate => All-trans-Octaprenyl diphosphate + 5 Diphosphate | cytosol | 2.5.1.90 | WP_087007559.1 | -
1,4-dihydroxy-2-naphthoate octaprenyltransferase | 1,4-Dihydroxy-2-naphthoate + All-trans-Octaprenyl diphosphate => 2-Demethylmenaquinone 8 + CO2 + H+ + Diphosphate | cytosol | - | WP_087007541.1 | -
S-adenosylmethione:2-demethylmenaquinone methyltransferase | 2-Demethylmenaquinone 8 + S-Adenosyl-L-methionine => S-Adenosyl-L-homocysteine + H+ + Menaquinone 8 | cytosol | - | WP_087003774.1 | -
Isopentenyl-diphosphate D-isomerase | Isopentenyl diphosphate <=> Dimethylallyl diphosphate | cytosol | 5.3.3.2 | WP_087004415.1 | -
1-hydroxy-2-methyl-2-(E)-butenyl 4-diphosphate reductase (ipdp) | H+ + 1-hydroxy-2-methyl-2-(E)-butenyl 4-diphosphate + Nicotinamide adenine dinucleotide - reduced => H2O + Isopentenyl diphosphate + Nicotinamide adenine dinucleotide | cytosol | 1.17.1.2 | WP_087004798.1 or WP_087007323.1 | -
Pyridoxine 5'-phosphate synthase | 1-deoxy-D-xylulose 5-phosphate + Nicotinamide adenine dinucleotide + O-Phospho-4-hydroxy-L-threonine => CO2 + H+ + 2 H2O + Nicotinamide adenine dinucleotide - reduced + Pyridoxine 5'-phosphate + Phosphate | cytosol | - | WP_087006213.1 | -
Pyridoxine 5'-phosphate oxidase | O2 + Pyridoxine 5'-phosphate => Hydrogen peroxide + Pyridoxal 5'-phosphate | cytosol | 1.4.3.5 | WP_087008764.1 | -
Alanine transaminase | L-Alanine + Pyridoxal 5'-phosphate => Pyridoxamine 5'-phosphate + Pyruvate | cytosol | - | - | -
Hypothetical enyme | H2O + Pyridoxamine 5'-phosphate => Phosphate + Pyridoxamine | cytosol | 3.1.3.74 | - | -
Pyridoxal 5-phosphate phosphatase | H2O + Pyridoxal 5'-phosphate => Phosphate + Pyridoxal | cytosol | 3.1.3.74 | WP_087002912.1 | -
Pyridoxal kinase | ATP + Pyridoxal => ADP + H+ + Pyridoxal 5'-phosphate | cytosol | 2.7.1.35 | - | -
S-adenosylmethione:2-demthylmenaquinole methyltransferase (menaquinone 8) | 2-Demethylmenaquinol 8 + S-Adenosyl-L-methionine => S-Adenosyl-L-homocysteine + H+ + Menaquinol 8 | cytosol | 2.1.1.163 | WP_087004077.1 | -
5-amino-6-(5-phosphoribosylamino)uracil reductase | 5-Amino-6-(5'-phosphoribosylamino)uracil + H+ + Nicotinamide adenine dinucleotide phosphate - reduced => 5-Amino-6-(5'-phosphoribitylamino)uracil + Nicotinamide adenine dinucleotide phosphate | cytosol | 1.1.1.193 | WP_087003000.1 or WP_087004699.1 | -
Pyrimidine phosphatase | 5-Amino-6-(5'-phosphoribitylamino)uracil + H2O => 4-(1-D-Ribitylamino)-5-aminouracil + Phosphate | cytosol | 3.1.3.- | - | -
Riboflavin synthase | 4-(1-D-Ribitylamino)-5-aminouracil + 3,4-dihydroxy-2-butanone 4-phosphate => 6,7-Dimethyl-8-(1-D-ribityl)lumazine + 2 H2O + Phosphate | cytosol | 2.5.1.78 | WP_087003003.1 and WP_087003009.1 | -
Riboflavin synthase | 2 6,7-Dimethyl-8-(1-D-ribityl)lumazine => 4-(1-D-Ribitylamino)-5-aminouracil + Riboflavin | cytosol | 2.5.1.9 | WP_087003003.1 and WP_087003009.1 | -
Riboflavin kinase | ATP + Riboflavin => ADP + FMN + H+ | cytosol | 2.7.1.26 | WP_087006551.1 or WP_087008240.1 | -
FMN adenylyltransferase | ATP + FMN + H+ => Flavin adenine dinucleotide oxidized + Diphosphate | cytosol | 2.7.7.2 | WP_087008240.1 | -
FMN reductase | FMN + H+ + Nicotinamide adenine dinucleotide - reduced => Reduced FMN + Nicotinamide adenine dinucleotide | cytosol | 1.5.1.42 | WP_087006657.1 or WP_087008058.1 or WP_087008553.1 | -
FMN reductase | FMN + H+ + Nicotinamide adenine dinucleotide phosphate - reduced => Reduced FMN + Nicotinamide adenine dinucleotide phosphate | cytosol | 1.5.1.39 | WP_087006657.1 or WP_087008058.1 | -
Cyclic pyranopterin monophosphate synthase | GTP + H2O => Cyclic pyranopterin monophosphate + Diphosphate | cytosol | 4.1.99.18 | - | -
Molybdopterin synthase | Cyclic pyranopterin monophosphate + Cu2+ + 2 MoaD Protein with thiocarboxylate => 5 H+ + 2 MoaD Protein with carboxylate + Molybdopterin | cytosol | - | - | -
Molybdopterin synthase sulfurylase | ATP + H+ + MoaD Protein with carboxylate => MoaD Protein with bound AMP + Diphosphate | cytosol | - | - | -
MoaD sulfuration (nadh, assumed) | IscS with bound sulfur + MoaD Protein with bound AMP + Nicotinamide adenine dinucleotide - reduced => AMP + IscS sulfur acceptor protein + MoaD Protein with thiocarboxylate + Nicotinamide adenine dinucleotide | cytosol | - | - | -
ISC Cysteine desulfuration | L-Cysteine + IscS sulfur acceptor protein => L-Alanine + IscS with bound sulfur | cytosol | - | WP_087007789.1 or WP_087008962.1 | -
Molybdopterin adenylyltransferase | ATP + H+ + Molybdopterin => Adenylated molybdopterin + Diphosphate | cytosol | 2.7.7.75 | WP_087003645.1 | -
Bis-molybdenum cofactor synthase | Molybdenum cofactor + Adenylated molybdopterin => AMP + Bis-molybdenum cofactor + Cu2+ | cytosol | - | WP_087003651.1 | -
Bis-molybdopterin guanine dinucleotide synthase (single GDP) | Bis-molybdenum cofactor + GTP + H+ => Bis-molybdopterin mono-guanine dinucleotide + Diphosphate | cytosol | - | - | -
Bis-molybdopterin guanine dinucleotide synthase | Bis-molybdopterin mono-guanine dinucleotide + GTP + H+ => Bis-molybdopterin guanine dinucleotide + Diphosphate | cytosol | - | - | -
Molybdenum cofactor synthase | 2 H+ + Molybdate + Adenylated molybdopterin => AMP + Cu2+ + H2O + Molybdenum cofactor | cytosol | - | WP_087003651.1 | -
3,4-Dihydroxy-2-butanone-4-phosphate synthase | D-Ribulose 5-phosphate => 3,4-dihydroxy-2-butanone 4-phosphate + Formate + H+ | cytosol | 4.1.99.12 | - | -
Dihydrofolate synthase | ATP + Dihydropteroate + L-Glutamate => ADP + 7,8-Dihydrofolate + H+ + Phosphate | cytosol | 6.3.2.17 | WP_087006250.1 | -
Dihydrofolate reductase | 7,8-Dihydrofolate + H+ + Nicotinamide adenine dinucleotide phosphate - reduced <=> Nicotinamide adenine dinucleotide phosphate + 5,6,7,8-Tetrahydrofolate | cytosol | 1.5.1.3 | - | -
Erythrose 4-phosphate dehydrogenase | D-Erythrose 4-phosphate + H2O + Nicotinamide adenine dinucleotide <=> 4-Phospho-D-erythronate + 2 H+ + Nicotinamide adenine dinucleotide - reduced | cytosol | 1.2.1.72 | WP_087007347.1 | -
Erythronate 4-phosphate (4per) dehydrogenase | 4-Phospho-D-erythronate + Nicotinamide adenine dinucleotide <=> H+ + Nicotinamide adenine dinucleotide - reduced + 2-Oxo-3-hydroxy-4-phosphobutanoate | cytosol | 1.1.1.290 | - | -
O-Phospho-4-hydroxy-L-threonine:2-oxoglutarate aminotransferase | L-Glutamate + 2-Oxo-3-hydroxy-4-phosphobutanoate <=> 2-Oxoglutarate + O-Phospho-4-hydroxy-L-threonine | cytosol | 2.6.1.52 | WP_087008766.1 | -
2-oxoglutarate decarboxylase | 2-Oxoglutarate + H+ + Thiamine diphosphate => CO2 + Succinate semialdehyde-thiamin diphosphate anion | cytosol | 4.1.1.71 | WP_087008362.1 | -
2-succinyl-6-hydroxy-2,4-cyclohexadiene 1-carboxylate synthase | Isochorismate + Succinate semialdehyde-thiamin diphosphate anion => 2-Succinyl-6-hydroxy-2,4-cyclohexadiene-1-carboxylate + Pyruvate + Thiamine diphosphate | cytosol | - | WP_087008362.1 | -
O-succinylbenzoate-CoA synthase | 2-Succinyl-6-hydroxy-2,4-cyclohexadiene-1-carboxylate => H2O + O-Succinylbenzoate | cytosol | 4.2.1.113 | WP_087007546.1 or WP_087009193.1 | -
O-succinylbenzoate-CoA ligase | ATP + Coenzyme A + O-Succinylbenzoate => AMP + Diphosphate + O-Succinylbenzoyl-CoA | cytosol | 6.2.1.26 | WP_087003748.1 or WP_087007543.1 | -
1,4-dihydroxy-2-napthoyl-CoA synthase | H+ + O-Succinylbenzoyl-CoA => 1,4-dihydroxy-2-napthoyl-CoA + H2O | cytosol | - | WP_087004289.1 | -
1,4-dihydroxy-2-napthoyl-CoA thioesterase | 1,4-dihydroxy-2-napthoyl-CoA + H2O => Coenzyme A + 1,4-Dihydroxy-2-naphthoate + H+ | cytosol | - | - | -
Naphthoate synthase | O-Succinylbenzoyl-CoA => Coenzyme A + 1,4-Dihydroxy-2-naphthoate | cytosol | 4.1.3.36 | WP_087004289.1 or WP_087008360.1 | -
4-Hydroxy-L-threonine synthase | H2O + O-Phospho-4-hydroxy-L-threonine => 4-Hydroxy-L-threonine + Phosphate | cytosol | 4.2.3.1 | WP_087008724.1 | -
4-Hydroxy-L-threonine kinase | 4-Hydroxy-L-threonine + ATP => ADP + H+ + O-Phospho-4-hydroxy-L-threonine | cytosol | 2.7.1 | - | -
FAD reductase | Flavin adenine dinucleotide oxidized + H+ + Nicotinamide adenine dinucleotide - reduced => Flavin adenine dinucleotide reduced + Nicotinamide adenine dinucleotide | cytosol | 1.5.1.45 | WP_087005308.1 or WP_087006763.1 or WP_087006851.1 | -
Glutathione oxidoreductase | Oxidized glutathione + H+ + Nicotinamide adenine dinucleotide phosphate - reduced <=> 2 Reduced glutathione + Nicotinamide adenine dinucleotide phosphate | cytosol | 1.8.1.7 | WP_087006436.1 | -
GTP cyclohydrolase I | GTP + H2O => 2-Amino-4-hydroxy-6-(erythro-1,2,3-trihydroxypropyl)dihydropteridine triphosphate + Formate + H+ | cytosol | 3.5.4.16 | WP_087007464.1 | -
Dihydroneopterin triphosphate pyrophosphatase | 2-Amino-4-hydroxy-6-(erythro-1,2,3-trihydroxypropyl)dihydropteridine triphosphate + H2O => Dihydroneopterin monophosphate + H+ + Diphosphate | cytosol | 3.6.1.67 | WP_087003492.1 or WP_087005508.1 or WP_087006270.1 or WP_087008501.1 | -
Dihydroneopterin monophosphate dephosphorylase | Dihydroneopterin monophosphate + H2O => Dihydroneopterin + Phosphate | cytosol | 3.6.1.- | WP_087004600.1 or WP_087006270.1 or WP_087008501.1 | -
GTP diphosphokinase | ATP + GTP => AMP + Guanosine 3'-diphosphate 5'-triphosphate + H+ | cytosol | 2.7.6.5 | WP_087007221.1 | -
Guanosine 3'-diphosphate 5'-triphosphate 3'-diphosphatase | Guanosine 3'-diphosphate 5'-triphosphate + H2O => GTP + Diphosphate | cytosol | 3.1.7.2 | - | -
Hydroxyethylthiazole kinase | 4-Methyl-5-(2-hydroxyethyl)-thiazole + ATP => 4-Methyl-5-(2-phosphoethyl)-thiazole + ADP + H+ | cytosol | 2.7.1.50 | WP_087005308.1 | -
Thiamine-phosphate diphosphorylase | 2-Methyl-4-amino-5-hydroxymethylpyrimidine diphosphate + 4-Methyl-5-(2-phosphoethyl)-thiazole + H+ => Diphosphate + Thiamin monophosphate | cytosol | 2.5.1.3 | WP_087005305.1 | -
Thiamine-phosphate kinase | ATP + Thiamin monophosphate => ADP + Thiamine diphosphate | cytosol | 2.7.4.16 | WP_087008440.1 | -
Hydroxymethylpyrimidine kinase (ATP) | 4-Amino-5-hydroxymethyl-2-methylpyrimidine + ATP => 4-Amino-2-methyl-5-phosphomethylpyrimidine + ADP + H+ | cytosol | 2.7.1.49 | WP_087005302.1 or WP_087006598.1 | -
Phosphomethylpyrimidine kinase | 4-Amino-2-methyl-5-phosphomethylpyrimidine + ATP => 2-Methyl-4-amino-5-hydroxymethylpyrimidine diphosphate + ADP | cytosol | 2.7.4.7 | WP_087005302.1 or WP_087006598.1 | -
Isochorismate synthase | Chorismate <=> Isochorismate | cytosol | 5.4.4.2 | WP_087008364.1 | -
Isochorismatase | H2O + Isochorismate => 2,3-Dihydro-2,3-dihydroxybenzoate + Pyruvate | cytosol | 3.3.2.1 | - | -
2,3-dihydro-2,3-dihydroxybenzoate dehydrogenase | 2,3-Dihydro-2,3-dihydroxybenzoate + Nicotinamide adenine dinucleotide <=> 2,3-Dihydroxybenzoate + H+ + Nicotinamide adenine dinucleotide - reduced | cytosol | 1.3.1.28 | WP_087008937.1 | -
2,3-dihydroxybenzoate adenylate synthase | 2,3-Dihydroxybenzoate + ATP + H+ => (2,3-Dihydroxybenzoyl)adenylate + Diphosphate | cytosol | 2.7.7.58 | - | -
Enterochelin synthase | 3 (2,3-Dihydroxybenzoyl)adenylate + 3 L-seryl-AMP => 6 AMP + Enterochelin + 9 H+ | cytosol | - | WP_087006566.1 or WP_087007507.1 | -
3-methyl-2-oxobutanoate hydroxymethyltransferase | 3-Methyl-2-oxobutanoate + H2O + 5,10-Methylenetetrahydrofolate => 2-Dehydropantoate + 5,6,7,8-Tetrahydrofolate | cytosol | 2.1.2.11 | WP_087003846.1 | -
2-dehydropantoate 2-reductase | 2-Dehydropantoate + H+ + Nicotinamide adenine dinucleotide phosphate - reduced => Nicotinamide adenine dinucleotide phosphate + (R)-Pantoate | cytosol | 1.1.1.169 | WP_087003476.1 or WP_087008078.1 | -
Pantothenate synthase | Beta-Alanine + ATP + (R)-Pantoate => AMP + H+ + (R)-Pantothenate + Diphosphate | cytosol | 6.3.2.1 | WP_087004046.1 or WP_087007003.1 | -
Pantothenate kinase | ATP + (R)-Pantothenate => D-4'-Phosphopantothenate + ADP + H+ | cytosol | 2.7.1.33 | WP_087005236.1 or WP_087007487.1 | -
Phosphopantothenate-cysteine ligase | D-4'-Phosphopantothenate + CTP + L-Cysteine => N-((R)-4-Phosphopantothenoyl)-L-cysteine + CMP + H+ + Diphosphate | cytosol | 6.3.2.5 | WP_087007280.1 | -
Phosphopantothenoylcysteine decarboxylase | N-((R)-4-Phosphopantothenoyl)-L-cysteine + H+ => CO2 + Pantetheine 4'-phosphate | cytosol | 4.1.1.36 | WP_087007280.1 | -
Pantetheine-phosphate adenylyltransferase | ATP + H+ + Pantetheine 4'-phosphate => Dephospho-CoA + Diphosphate | cytosol | 2.7.7.3 | WP_087008443.1 | -
Dephospho-CoA kinase | ATP + Dephospho-CoA => ADP + Coenzyme A + H+ | cytosol | 2.7.1.24 | WP_087007327.1 | -
NAD diphosphatase | H2O + Nicotinamide adenine dinucleotide => AMP + 2 H+ + NMN | cytosol | 3.6.1.9 | WP_087008386.1 or WP_087008711.1 | -
Nicotinamide-nucleotide adenylyltransferase | ATP + H+ + NMN => Nicotinamide adenine dinucleotide + Diphosphate | cytosol | 2.7.7.18 | - | -
NAD kinase | ATP + Nicotinamide adenine dinucleotide => ADP + H+ + Nicotinamide adenine dinucleotide phosphate | cytosol | 2.7.1.23 | WP_087007029.1 | -
NAD nucleosidase | H2O + Nicotinamide adenine dinucleotide => ADPribose + H+ + Nicotinamide | cytosol | 3.5.1.- | - | -
Nicotinamidase | H2O + Nicotinamide => Nicotinate + Ammonium | cytosol | 3.5.1.19 | WP_087003586.1 or WP_087003935.1 or WP_087007768.1 | -
NAD synthase (nh3) | ATP + Deamino-NAD+ + Ammonium => AMP + H+ + Nicotinamide adenine dinucleotide + Diphosphate | cytosol | 6.3.1.5 | WP_087007160.1 | -
Ribosylnicotinamide kinase | ATP + N Ribosylnicotinamide C11H15N2O5 => ADP + H+ + NMN | cytosol | 2.7.1.22 | WP_087005662.1 | -
(L-seryl)adenylate synthase | ATP + H+ + L-Serine <=> Diphosphate + L-seryl-AMP | cytosol | - | WP_087007058.1 | -
Coproporphyrinogen oxidase (O2 required) | Coproporphyrinogen III + 2 H+ + O2 => 2 CO2 + 2 H2O + Protoporphyrinogen IX | cytosol | 1.3.3.3 | WP_087007180.1 | -
Protoporphyrinogen oxidase (aerobic) | 1.5 O2 + Protoporphyrinogen IX => 3 H2O + Protoporphyrin | cytosol | 1.3.3.4 | WP_087006847.1 | -
Ferrochelatase | Fe2+ + Protoporphyrin => 2 H+ + Protoheme | cytosol | 4.99.1.1 | WP_087006872.1 | -
Glutamate-1-semialdehyde aminotransferase | L-Glutamate 1-semialdehyde <=> 5-Amino-4-oxopentanoate | cytosol | 5.4.3.8 | WP_087007527.1 | -
Porphobilinogen synthase | 2 5-Amino-4-oxopentanoate => H+ + 2 H2O + Porphobilinogen | cytosol | 4.2.1.24 | WP_087008356.1 | -
Hydroxymethylbilane synthase | H2O + 4 Porphobilinogen => Hydroxymethylbilane + 4 Ammonium | cytosol | 4.3.1.8 | - | -
Uroporphyrinogen-III synthase | Hydroxymethylbilane => H2O + Uroporphyrinogen III | cytosol | 4.2.1.75 | WP_087007523.1 | -
Uroporphyrinogen methyltransferase | 2 S-Adenosyl-L-methionine + Uroporphyrinogen III => 2 S-Adenosyl-L-homocysteine + Dihydrosirohydrochlorin + H+ | cytosol | 2.1.1.107 | WP_087005391.1 | -
Sirohydrochlorin dehydrogenase (NAD) | Dihydrosirohydrochlorin + Nicotinamide adenine dinucleotide => H+ + Nicotinamide adenine dinucleotide - reduced + Sirohydrochlorin | cytosol | 1.3.1.76 | WP_087005391.1 | -
Sirohydrochlorin ferrochelatase | Fe2+ + Sirohydrochlorin => 3 H+ + Siroheme | cytosol | 4.99.1.4 | WP_087005391.1 | -
SHCHD3 | Dihydrosirohydrochlorin + Nicotinamide adenine dinucleotide => H+ + Nicotinamide adenine dinucleotide - reduced + Sirohydrochlorin 2 | cytosol | - | WP_087005391.1 | -
Uroporphyrinogen decarboxylase (uroporphyrinogen III) | 4 H+ + Uroporphyrinogen III => 4 CO2 + Coproporphyrinogen III | cytosol | 4.1.1.37 | WP_087006849.1 | -
Glutamyl-tRNA reductase | L-Glutamyl-tRNA(Glu) + H+ + Nicotinamide adenine dinucleotide phosphate - reduced => L-Glutamate 1-semialdehyde + Nicotinamide adenine dinucleotide phosphate + TRNA (Glu) | cytosol | 1.2.1.70 | WP_087007522.1 | -
Glutamyl-tRNA synthetase | ATP + L-Glutamate + TRNA (Glu) => AMP + L-Glutamyl-tRNA(Glu) + Diphosphate | cytosol | 6.1.1.24 | WP_087005951.1 | -

Genes: WP_087008724.1, WP_087006286.1, WP_087004077.1, WP_087003774.1, WP_087003000.1, WP_087004699.1, WP_087003651.1, WP_087005176.1, WP_087007180.1, WP_087008937.1, WP_087006250.1, WP_087007541.1, WP_087004289.1, WP_087006946.1, WP_087007559.1, WP_087004798.1, WP_087007323.1, WP_087004600.1, WP_087006270.1, WP_087008501.1, WP_087003492.1, WP_087005508.1, WP_087007327.1, WP_087003476.1, WP_087008078.1, WP_087008204.1, WP_087006855.1, WP_087007347.1, WP_087006566.1, WP_087007507.1, WP_087005308.1, WP_087006763.1, WP_087006851.1, WP_087006872.1, WP_087008240.1, WP_087006657.1, WP_087008058.1, WP_087008553.1, WP_087007527.1, WP_087007522.1, WP_087005951.1, WP_087004819.1, WP_087006436.1, WP_087007464.1, WP_087007221.1, WP_087005302.1, WP_087006598.1, WP_087008364.1, WP_087007789.1, WP_087008962.1, WP_087004415.1, WP_087008207.1, WP_087008858.1, WP_087008862.1, WP_087003846.1, WP_087003645.1, WP_087008386.1, WP_087008711.1, WP_087007029.1, WP_087007160.1, WP_087003586.1, WP_087003935.1, WP_087007768.1, WP_087008360.1, WP_087008766.1, WP_087008362.1, WP_087004046.1, WP_087007003.1, WP_087008764.1, WP_087006213.1, WP_087005236.1, WP_087007487.1, WP_087008356.1, WP_087007280.1, WP_087006847.1, WP_087008443.1, WP_087002912.1, WP_087006551.1, WP_087003003.1, WP_087003009.1, WP_087005662.1, WP_087007058.1, WP_087005391.1, WP_087003748.1, WP_087007543.1, WP_087007546.1, WP_087009193.1, WP_087008440.1, WP_087005305.1, WP_087007523.1, WP_087006849.1

Subsystem: Cofactor and Prosthetic Group Biosynthesis